Lipoprotein biosynthesis (diacylglyceryl transfer) in Desulfurobacterium indicum

Class: Protein modification. Proteins placed by automatic annotation (unreviewed entries).

Member: phosphatidylglycerol--prolipoprotein diacylglyceryl transferase (EC 2.5.1.145). Genes: lgt (BLW93_03115, A0A1R1MLV7)
  L-cysteinyl-[prolipoprotein] + a 1,2-diacyl-sn-glycero-3-phospho-(1'-sn-glycerol) = an S-1,2-diacyl-sn-glyceryl-L-cysteinyl-[prolipoprotein] + sn-glycerol 1-phosphate + H(+) [RHEA:56712]
